Heme A biosynthesis in Planococcus lenghuensis

Class: Porphyrin-containing compound metabolism. Proteins placed by automatic annotation (unreviewed entries).

Sub-pathway: heme A from heme O
Step 1 of 1: heme a synthase (EC 1.17.99.9). Genes: ctaA (B0X71_12515, A0A1Q2L053)
  Fe(II)-heme o + 2 A + H2O = Fe(II)-heme a + 2 AH2 [RHEA:63388]
